S-adenosyl-L-methionine biosynthesis in Desulfatibacillum aliphaticivorans

Class: Amino-acid biosynthesis. Proteins placed by automatic annotation (unreviewed entries).

Sub-pathway: S-adenosyl-L-methionine from L-methionine
Step 1 of 1: methionine adenosyltransferase (EC 2.5.1.6). Genes: metK (Dalk_2506, B8FFD9), metK (Dalk_3253, B8FJ16), metK (Dalk_4027, B8FLX9)
  L-methionine + ATP + H2O = S-adenosyl-L-methionine + phosphate + diphosphate [RHEA:21080]
